Lipoprotein biosynthesis (signal peptide cleavage) in Gracilibacillus kekensis

Class: Protein modification. Proteins placed by automatic annotation (unreviewed entries).

Other members. Genes: lspA (SAMN05216179_2107, A0A1M7PE99)
